Organism: Dromaius novaehollandiae. Proteins placed by automatic annotation (unreviewed entries).

Sub-pathway: nicotinamide D-ribonucleotide from 5-phospho-alpha-D-ribose 1-diphosphate and nicotinamide
Step 1 of 1: nicotinamide phosphoribosyltransferase (EC 2.4.2.12). Genes: NAMPT (A0A7K9AVP5)
  beta-nicotinamide D-ribonucleotide + diphosphate = 5-phospho-alpha-D-ribose 1-diphosphate + nicotinamide + H(+) [RHEA:16149]

Sub-pathway: nicotinate D-ribonucleotide from nicotinate
Step 1 of 1: nicotinate phosphoribosyltransferase (EC 6.3.4.21). Genes: NAPRT (A0A8C4KND5)
  5-phospho-alpha-D-ribose 1-diphosphate + nicotinate + ATP + H2O = nicotinate beta-D-ribonucleotide + ADP + phosphate + diphosphate [RHEA:36163]

Sub-pathway: deamido-NAD(+) from nicotinate D-ribonucleotide
Step 1 of 1: nicotinate-nucleotide adenylyltransferase (EC 2.7.7.18); nicotinamide-nucleotide adenylyltransferase (EC 2.7.7.1). Genes: NMNAT3 (A0A8C4J1J1), NMNAT1 (A0A8C4KHS8)
  nicotinate beta-D-ribonucleotide + ATP + H(+) = deamido-NAD(+) + diphosphate [RHEA:22860]
  beta-nicotinamide D-ribonucleotide + ATP + H(+) = diphosphate + NAD(+) [RHEA:21360]

Sub-pathway: NAD(+) from deamido-NAD(+) (L-Gln route)
Step 1 of 1: NAD(+) synthase (glutamine-hydrolyzing) (EC 6.3.5.1). Genes: NADSYN1 (A0A8C4K639)
  deamido-NAD(+) + L-glutamine + ATP + H2O = L-glutamate + AMP + diphosphate + NAD(+) + H(+) [RHEA:24384]

Sub-pathway: quinolinate from L-kynurenine
Step 1 of 3: kynurenine 3-monooxygenase (EC 1.14.13.9). Genes: KMO (A0A8C4JTK4)
  L-kynurenine + NADPH + O2 + H(+) = 3-hydroxy-L-kynurenine + NADP(+) + H2O [RHEA:20545]
Step 2 of 3: kynureninase (EC 3.7.1.3). Genes: KYNU (A0A8C4JK72)
  3-hydroxy-L-kynurenine + H2O = 3-hydroxyanthranilate + L-alanine + H(+) [RHEA:25143]
  L-kynurenine + H2O = anthranilate + L-alanine + H(+) [RHEA:16813]
Step 3 of 3: 3-hydroxyanthranilate 3,4-dioxygenase (EC 1.13.11.6). Genes: HAAO (A0A8C4K7W9)
  3-hydroxyanthranilate + O2 = (2Z,4Z)-2-amino-3-carboxymuconate 6-semialdehyde [RHEA:17953]

Not placed at a step:
Other members. Genes: ENSDNVG00000008603.1 (A0A8C4JRC2)

Pathway: NAD(+) biosynthesis (cofactor biosynthesis) in Dromaius novaehollandiae.
